Histidine metabolism - Rubrobacter tropicus
KEGG pathway rub00340
Organism: Rubrobacter tropicus (Prokaryotes > Bacteria > Actinomycetota > Rubrobacter)
The steps and any description are KEGG's general ones. This genome's genes are matched to them by orthology.
Class: Metabolism > Amino acid metabolism

Histidine biosynthesis, PRPP => histidine (module M00026, complete in this genome)
Step 1: 5-Phospho-alpha-D-ribose 1-diphosphate <=> 1-(5-Phospho-D-ribosyl)-ATP. 1-(5-Phospho-D-ribosyl)-ATP + Diphosphate <=> ATP + 5-Phospho-alpha-D-ribose 1-diphosphate (R01071, EC 2.4.2.17). Catalysed by ATP phosphoribosyltransferase: GBA63_08370; ATP phosphoribosyltransferase regulatory subunit: hisZ (GBA63_08365).
Step 2: 1-(5-Phospho-D-ribosyl)-ATP => Phosphoribosyl-AMP. 1-(5-Phospho-D-ribosyl)-ATP + H2O <=> Phosphoribosyl-AMP + Diphosphate (R04035, EC 3.6.1.31). Catalysed by phosphoribosyl-AMP cyclohydrolase / phosphoribosyl-ATP pyrophosphohydrolase: GBA63_13950.
Step 3: Phosphoribosyl-AMP => 5-(5-Phospho-D-ribosylaminoformimino)-1-(5-phosphoribosyl)-imidazole-4-carboxamide. Phosphoribosyl-AMP + H2O <=> 5-(5-Phospho-D-ribosylaminoformimino)-1-(5-phosphoribosyl)-imidazole-4-carboxamide (R04037, EC 3.5.4.19). Catalysed by phosphoribosyl-AMP cyclohydrolase / phosphoribosyl-ATP pyrophosphohydrolase: GBA63_13950.
Step 4: 5-(5-Phospho-D-ribosylaminoformimino)-1-(5-phosphoribosyl)-imidazole-4-carboxamide <=> N-(5'-Phospho-D-1'-ribulosylformimino)-5-amino-1-(5''-phospho-D-ribosyl)-4-imidazolecarboxamide (R04640, EC 5.3.1.16). Catalysed by phosphoribosylformimino-5-aminoimidazole carboxamide ribotide isomerase: hisA (GBA63_08390).
Step 5: N-(5'-Phospho-D-1'-ribulosylformimino)-5-amino-1-(5''-phospho-D-ribosyl)-4-imidazolecarboxamide => D-erythro-1-(Imidazol-4-yl)glycerol 3-phosphate. N-(5'-Phospho-D-1'-ribulosylformimino)-5-amino-1-(5''-phospho-D-ribosyl)-4-imidazolecarboxamide + L-Glutamine <=> D-erythro-1-(Imidazol-4-yl)glycerol 3-phosphate + 1-(5'-Phosphoribosyl)-5-amino-4-imidazolecarboxamide + L-Glutamate (R04558, EC 4.3.2.10). Catalysed by imidazole glycerol-phosphate synthase subunit HisF: hisF (GBA63_13960); imidazole glycerol-phosphate synthase subunit HisH: hisH (GBA63_08385).
Step 6: D-erythro-1-(Imidazol-4-yl)glycerol 3-phosphate => 3-(Imidazol-4-yl)-2-oxopropyl phosphate. D-erythro-1-(Imidazol-4-yl)glycerol 3-phosphate <=> 3-(Imidazol-4-yl)-2-oxopropyl phosphate + H2O (R03457, EC 4.2.1.19). Catalysed by imidazoleglycerol-phosphate dehydratase: hisB (GBA63_08380).
Step 7: 3-(Imidazol-4-yl)-2-oxopropyl phosphate <=> L-Histidinol phosphate. L-Histidinol phosphate + 2-Oxoglutarate <=> 3-(Imidazol-4-yl)-2-oxopropyl phosphate + L-Glutamate (R03243, EC 2.6.1.9). Catalysed by histidinol-phosphate aminotransferase: GBA63_01390, GBA63_14995.
Step 8: L-Histidinol phosphate => L-Histidinol. L-Histidinol phosphate + H2O <=> L-Histidinol + Orthophosphate (R03013, EC 3.1.3.15). Catalysed by histidinol-phosphatase (PHP family): GBA63_05565; histidinol-phosphatase: GBA63_08515; histidinol-phosphatase: GBA63_20140.
Step 9: L-Histidinol => L-Histidinal. L-Histidinol + NAD+ <=> L-Histidinal + NADH + H+ (R03012, EC 1.1.1.23). Catalysed by histidinol dehydrogenase: hisD (GBA63_08375).
Step 10: L-Histidinal => L-Histidine. L-Histidinal + H2O + NAD+ <=> L-Histidine + NADH + H+ (R01163, EC 1.1.1.23). Catalysed by histidinol dehydrogenase: hisD.

Histidine degradation, histidine => N-formiminoglutamate => glutamate (module M00045, partly present)
Step 1: L-Histidine => Urocanate. L-Histidine <=> Urocanate + Ammonia (R01168, EC 4.3.1.3). Catalysed by histidine ammonia-lyase: hutH (GBA63_07210), GBA63_07225.
Step 2: Urocanate => 4-Imidazolone-5-propanoate. 4-Imidazolone-5-propanoate <=> Urocanate + H2O (R02914, EC 4.2.1.49). Catalysed by urocanate hydratase: hutU (GBA63_07205).
Step 3: 4-Imidazolone-5-propanoate => N-Formimino-L-glutamate. 4-Imidazolone-5-propanoate + H2O <=> N-Formimino-L-glutamate (R02288, EC 3.5.2.7). Catalysed by imidazolonepropionase: GBA63_07195.
Step 4: N-Formimino-L-glutamate => N-Formyl-L-glutamate. N-Formimino-L-glutamate + H2O <=> N-Formyl-L-glutamate + Ammonia (R02286, EC 3.5.3.13). Catalysed by formimidoylglutamate deiminase: GBA63_07200.
Step 5: N-Formyl-L-glutamate => L-Glutamate. Reaction R00525. No gene is listed for this step.

Further reactions
L-Histidine => Hercynine. L-Histidine + 3 S-Adenosyl-L-methionine + H+ <=> Hercynine + 3 S-Adenosyl-L-homocysteine (R01169, EC 2.1.1.44). Catalysed by L-histidine Nalpha-methyltransferase: egtD (GBA63_15145).
gamma-L-Glutamyl-L-cysteine + Hercynine => gamma-L-Glutamyl-S-(hercyn-2-yl)-L-cysteine S-oxide. Hercynine + gamma-L-Glutamyl-L-cysteine + Oxygen <=> gamma-L-Glutamyl-S-(hercyn-2-yl)-L-cysteine S-oxide + H2O (R11013, EC 1.14.99.50). Catalysed by gamma-glutamyl hercynylcysteine S-oxide synthase: egtB (GBA63_15135).
N-Methylhistamine => Methylimidazole acetaldehyde. N-Methylhistamine + H2O + Oxygen <=> Methylimidazole acetaldehyde + Ammonia + Hydrogen peroxide (R04674, EC 1.4.3.4). Catalysed by monoamine oxidase: GBA63_16375.

Modules complete in this genome
Histidine biosynthesis, PRPP => histidine (M00026)
